# Amino acid metabolism > biosynthesis > pyruvate family > pyruvate-derived amino acids

Organism: Chara braunii
Source: MapMan bin assignment (PLAZA 5.0)

Amino acid metabolism > biosynthesis > pyruvate family > pyruvate-derived amino acids > acetolactate synthase complex (7):
CBR_g8110, CBR_g8138, CBR_g18887, CBR_g8112, CBR_g49479, CBR_g8113, CBR_g42125

Amino acid metabolism > biosynthesis > pyruvate family > pyruvate-derived amino acids > ketol-acid reductoisomerase (1):
CBR_g28546

Amino acid metabolism > biosynthesis > pyruvate family > pyruvate-derived amino acids > dihydroxy-acid dehydratase (1):
CBR_g16971

Amino acid metabolism > biosynthesis > pyruvate family > pyruvate-derived amino acids > valine/leucine/isoleucine aminotransferase (4):
CBR_g24423, CBR_g24424, CBR_g46674, CBR_g46675

Amino acid metabolism > biosynthesis > pyruvate family > pyruvate-derived amino acids > leucine (5):
CBR_g23345, CBR_g24441, CBR_g53549, CBR_g55786, CBR_g7976

Identifier: 4.1.3.2
Parent bin: Amino acid metabolism > biosynthesis > pyruvate family
Child terms with annotated genes: Amino acid metabolism > biosynthesis > pyruvate family > pyruvate-derived amino acids > acetolactate synthase complex (7); Amino acid metabolism > biosynthesis > pyruvate family > pyruvate-derived amino acids > ketol-acid reductoisomerase (1); Amino acid metabolism > biosynthesis > pyruvate family > pyruvate-derived amino acids > dihydroxy-acid dehydratase (1); Amino acid metabolism > biosynthesis > pyruvate family > pyruvate-derived amino acids > valine/leucine/isoleucine aminotransferase (4); Amino acid metabolism > biosynthesis > pyruvate family > pyruvate-derived amino acids > leucine (5)
